DNA replication in Plasmodium cynomolgi strain B

Class: Genetic information processing. Proteins placed by automatic annotation (unreviewed entries).

Member: ribonucleoside-diphosphate reductase (EC 1.17.4.1). Genes: PCYB_132180 (K6UM69)
  a 2'-deoxyribonucleoside 5'-diphosphate + [thioredoxin]-disulfide + H2O = a ribonucleoside 5'-diphosphate + [thioredoxin]-dithiol [RHEA:23252]
